Coenzyme A biosynthesis in Streptomyces himastatinicus ATCC 53653

Class: Cofactor biosynthesis. Proteins placed by automatic annotation (unreviewed entries).

Sub-pathway: CoA from (R)-pantothenate
Step 1 of 5: pantothenate kinase (EC 2.7.1.33). Genes: coaX (SSOG_04803, D9WD27), coaA (SSOG_03736, D9WR56)
  (R)-pantothenate + ATP = (R)-4'-phosphopantothenate + ADP + H(+) [RHEA:16373]
Step 3 of 5: phosphopantothenoylcysteine decarboxylase (EC 4.1.1.36); phosphopantothenate--cysteine ligase (CTP) (EC 6.3.2.5). Genes: coaBC (SSOG_01505, D9WPC8)
  N-[(R)-4-phosphopantothenoyl]-L-cysteine + H(+) = (R)-4'-phosphopantetheine + CO2 [RHEA:16793]
  (R)-4'-phosphopantothenate + L-cysteine + CTP = N-[(R)-4-phosphopantothenoyl]-L-cysteine + CMP + diphosphate + H(+) [RHEA:19397]
Step 4 of 5: pantetheine-phosphate adenylyltransferase (EC 2.7.7.3). Genes: coaD (SSOG_02662, D9WBH1)
  (R)-4'-phosphopantetheine + ATP + H(+) = 3'-dephospho-CoA + diphosphate [RHEA:19801]
Step 5 of 5: dephospho-CoA kinase (EC 2.7.1.24). Genes: coaE (SSOG_06682, D9WAM7)
  3'-dephospho-CoA + ATP = ADP + CoA + H(+) [RHEA:18245]
